UMP biosynthesis via de novo pathway in Austrofundulus limnaeus

Class: Pyrimidine metabolism. Proteins placed by automatic annotation (unreviewed entries).

Sub-pathway: (S)-dihydroorotate from bicarbonate
Step 2 of 3: aspartate carbamoyltransferase (EC 2.1.3.2); carbamoyl-phosphate synthase (glutamine-hydrolyzing) (EC 6.3.5.5); dihydroorotase (EC 3.5.2.3); carbamoyl-phosphate synthase (ammonia) (EC 6.3.4.16); glutaminase (EC 3.5.1.2). Genes: cad (A0A2I4CN31)
  carbamoyl phosphate + L-aspartate = N-carbamoyl-L-aspartate + phosphate + H(+) [RHEA:20013]
  hydrogencarbonate + L-glutamine + 2 ATP + H2O = carbamoyl phosphate + L-glutamate + 2 ADP + phosphate + 2 H(+) [RHEA:18633]
  (S)-dihydroorotate + H2O = N-carbamoyl-L-aspartate + H(+) [RHEA:24296]
  hydrogencarbonate + NH4(+) + 2 ATP = carbamoyl phosphate + 2 ADP + phosphate + 2 H(+) [RHEA:18029]
  L-glutamine + H2O = L-glutamate + NH4(+) [RHEA:15889]

Sub-pathway: orotate from (S)-dihydroorotate (quinone route)
Step 1 of 1: dihydroorotate dehydrogenase (quinone) (EC 1.3.5.2). Genes: dhodh (A0A2I4CN13)
  (S)-dihydroorotate + a quinone = orotate + a quinol [RHEA:30187]

Sub-pathway: UMP from orotate
Step 2 of 2: orotidine-5'-phosphate decarboxylase (EC 4.1.1.23); orotate phosphoribosyltransferase (EC 2.4.2.10). Genes: umps (A0A2I4BW31)
  orotidine 5'-phosphate + H(+) = UMP + CO2 [RHEA:11596]
  orotidine 5'-phosphate + diphosphate = orotate + 5-phospho-alpha-D-ribose 1-diphosphate [RHEA:10380]
